Penicillin and cephalosporin biosynthesis - Brachybacterium sp. SGAir0954
KEGG pathway brr00311
Organism: Brachybacterium sp. SGAir0954 (Prokaryotes > Bacteria > Actinomycetota > Brachybacterium)
Derived from the reference map by orthology, which does not show that the pathway is active here.
Class: Metabolism > Biosynthesis of other secondary metabolites

Penicillins (Penams) and cephalosporins (cephems) are beta-lactam antibiotics containing 6-aminopenicillanate (6-APA) and 7-aminocephalosporanate (7-ACA) nuclei, respectively. 6-APA and 7-ACA are key intermediates for a variety of semisynthetic penicillin and cephalosporin derivatives. Penicillins are produced only by fungi, while cephalosporins (including cephamycins) are produced by fungi and bacteria. Both antibiotics are synthesized from L-2-aminoadipate, L-cysteine and L-valine through a common pathway. It starts with the condensation of these three amino acids by the non-ribosomal peptide synthetase to form the tripeptide delta-(L-2-aminoadipyl)-L-cysteinyl-D-valine (ACV). The linear ACV tripeptide is then converted to bicyclic isopenicillin N by isopenicillin N synthase, in which the beta-lactam ring is formed. Isopenicillin N is the branch point of penicillin and cephalosporin pathways.

Reactions
* Cephalosporin C => Deacetylcephalosporin C. Cephalosporin C + H2O <=> Deacetylcephalosporin C + Acetate (R03062, EC 3.1.1.41). Catalysed by cephalosporin-C deacetylase: C1N80_02200.
* Penicillin => Penicilloic acid. Penicillin + H2O <=> Penicilloic acid (R06363, EC 3.5.2.6). Catalysed by beta-lactamase class A: C1N80_01200.
